MapMan bin: Nucleotide metabolism > deoxynucleotides > catabolism > deoxyuridine triphosphatase (DUT)
Species: Chara braunii
Database: MapMan bin assignment (PLAZA 5.0)
Identifier: 6.3.3.2
Parent bin: Nucleotide metabolism > deoxynucleotides > catabolism

Genes assigned to this bin (3):
- CBR_g37457
- CBR_g21266
- CBR_g21272
